Lysine degradation - Mustela putorius furo (domestic ferret)
KEGG pathway mpuf00310
Organism: Mustela putorius furo (domestic ferret) (Eukaryotes > Animals > Mammals > Carnivora)
Derived from the reference map by orthology, which does not show that the pathway is active here.
Class: Metabolism > Amino acid metabolism

Lysine degradation, lysine => saccharopine => acetoacetyl-CoA (module M00032, complete in this genome)
Step 1: L-Lysine => N6-(L-1,3-Dicarboxypropyl)-L-lysine. N6-(L-1,3-Dicarboxypropyl)-L-lysine + NADP+ + H2O <=> L-Lysine + 2-Oxoglutarate + NADPH + H+ (R00716, EC 1.5.1.8). Catalysed by alpha-aminoadipic semialdehyde synthase: AASS (101682519).
Step 2: N6-(L-1,3-Dicarboxypropyl)-L-lysine <=> L-2-Aminoadipate 6-semialdehyde. N6-(L-1,3-Dicarboxypropyl)-L-lysine + NAD+ + H2O <=> L-Glutamate + L-2-Aminoadipate 6-semialdehyde + NADH + H+ (R02313, EC 1.5.1.9). Catalysed by alpha-aminoadipic semialdehyde synthase: AASS.
Step 3: L-2-Aminoadipate 6-semialdehyde => L-2-Aminoadipate. L-2-Aminoadipate 6-semialdehyde + NAD+ + H2O <=> L-2-Aminoadipate + NADH + H+ (R03102, EC 1.2.1.31). Catalysed by aldehyde dehydrogenase family 7 member A1: ALDH7A1 (101679297). Alternatively: L-2-Aminoadipate 6-semialdehyde + NADP+ + H2O <=> L-2-Aminoadipate + NADPH + H+ (R03103, EC 1.2.1.31). Catalysed by aldehyde dehydrogenase family 7 member A1: ALDH7A1.
Step 4: L-2-Aminoadipate <=> 2-Oxoadipate. L-2-Aminoadipate + 2-Oxoglutarate <=> 2-Oxoadipate + L-Glutamate (R01939, EC 2.6.1.39). Catalysed by kynurenine/2-aminoadipate aminotransferase: AADAT (101684949).
Step 5: 2-Oxoadipate + Enzyme N6-(lipoyl)lysine => [Dihydrolipoyllysine-residue succinyltransferase] S-glutaryldihydrolipoyllysine. 2-Oxoadipate + Enzyme N6-(lipoyl)lysine <=> [Dihydrolipoyllysine-residue succinyltransferase] S-glutaryldihydrolipoyllysine + CO2 (R01940, EC 1.2.4.-). Catalysed by 2-oxoadipate dehydrogenase E1 component: DHTKD1 (101680862). Alternatively: 2-Oxoadipate + Thiamin diphosphate <=> 4-Carboxy-1-hydroxybutyryl-ThPP + CO2 (R13166, EC 1.2.4.-). Catalysed by 2-oxoadipate dehydrogenase E1 component: DHTKD1. Then: 4-Carboxy-1-hydroxybutyryl-ThPP + Enzyme N6-(lipoyl)lysine <=> [Dihydrolipoyllysine-residue succinyltransferase] S-glutaryldihydrolipoyllysine + Thiamin diphosphate (R13167, EC 1.2.4.-). Catalysed by 2-oxoadipate dehydrogenase E1 component: DHTKD1.
Step 6: [Dihydrolipoyllysine-residue succinyltransferase] S-glutaryldihydrolipoyllysine => Glutaryl-CoA. Glutaryl-CoA + Enzyme N6-(dihydrolipoyl)lysine <=> CoA + [Dihydrolipoyllysine-residue succinyltransferase] S-glutaryldihydrolipoyllysine (R02571, EC 2.3.1.61). Catalysed by 2-oxoglutarate dehydrogenase E2 component (dihydrolipoamide succinyltransferase): DLST (101690388).
Alternative to steps 5-6: 2-Oxoadipate => Glutaryl-CoA. 2-Oxoadipate + CoA + NAD+ <=> Glutaryl-CoA + CO2 + NADH + H+ (R01933, EC 1.2.1.-). Catalysed by dihydrolipoyl dehydrogenase: DLD (101675639); 2-oxoglutarate dehydrogenase E2 component (dihydrolipoamide succinyltransferase): DLST; 2-oxoadipate dehydrogenase E1 component: DHTKD1.
Step 7: New starting compound: Enzyme N6-(dihydrolipoyl)lysine => Enzyme N6-(lipoyl)lysine. Enzyme N6-(dihydrolipoyl)lysine + NAD+ <=> Enzyme N6-(lipoyl)lysine + NADH + H+ (R07618, EC 1.8.1.4). Catalysed by dihydrolipoyl dehydrogenase: DLD.
Step 8: From the product of step 6: Glutaryl-CoA => Crotonoyl-CoA. Glutaryl-CoA + Electron-transferring flavoprotein <=> Crotonoyl-CoA + Reduced electron-transferring flavoprotein + CO2 (R02488, EC 1.3.8.6). Catalysed by glutaryl-CoA dehydrogenase: GCDH (101676574).
Step 9: Crotonoyl-CoA => (S)-3-Hydroxybutanoyl-CoA. (S)-3-Hydroxybutanoyl-CoA <=> Crotonoyl-CoA + H2O (R03026, EC 4.2.1.17). Catalysed by enoyl-CoA hydratase: ECHS1 (101688396); enoyl-CoA hydratase / 3-hydroxyacyl-CoA dehydrogenase / 3,2-trans-enoyl-CoA isomerase: EHHADH (101685945); enoyl-CoA hydratase / long-chain 3-hydroxyacyl-CoA dehydrogenase: HADHA (101690570).
Step 10: (S)-3-Hydroxybutanoyl-CoA <=> Acetoacetyl-CoA. (S)-3-Hydroxybutanoyl-CoA + NAD+ <=> Acetoacetyl-CoA + NADH + H+ (R01975, EC 1.1.1.35). Catalysed by 3-hydroxyacyl-CoA dehydrogenase: HADH (101690625); enoyl-CoA hydratase / 3-hydroxyacyl-CoA dehydrogenase / 3,2-trans-enoyl-CoA isomerase: EHHADH.

Further reactions
Acetoacetyl-CoA => Acetyl-CoA. 2 Acetyl-CoA <=> CoA + Acetoacetyl-CoA (R00238, EC 2.3.1.9). Catalysed by acetyl-CoA C-acetyltransferase: ACAT1 (101675257), ACAT2 (101676876).
L-Pipecolate => (S)-2,3,4,5-Tetrahydropyridine-2-carboxylate. L-Pipecolate + Oxygen <=> (S)-2,3,4,5-Tetrahydropyridine-2-carboxylate + Hydrogen peroxide (R02204, EC 1.5.3.7). Catalysed by sarcosine oxidase / L-pipecolate oxidase: PIPOX (101675568).
Protein lysine => Procollagen 5-hydroxy-L-lysine. Protein lysine + 2-Oxoglutarate + Oxygen <=> Procollagen 5-hydroxy-L-lysine + Succinate + CO2 (R03376, EC 1.14.11.4). Catalysed by procollagen-lysine,2-oxoglutarate 5-dioxygenase 1: PLOD1 (101692188); procollagen-lysine,2-oxoglutarate 5-dioxygenase 2: PLOD2 (101690556); lysyl hydroxylase/galactosyltransferase/glucosyltransferase: PLOD3 (101679995).
Procollagen 5-hydroxy-L-lysine => 5-(D-Galactosyloxy)-L-lysine-procollagen. UDP-alpha-D-galactose + Procollagen 5-hydroxy-L-lysine <=> UDP + 5-(D-Galactosyloxy)-L-lysine-procollagen (R03380, EC 2.4.1.50). Catalysed by collagen beta-1,O-galactosyltransferase: COLGALT2 (101672669), COLGALT1 (101692644); lysyl hydroxylase/galactosyltransferase/glucosyltransferase: PLOD3.
L-Hydroxylysine => 5-Phosphooxy-L-lysine. GTP + L-Hydroxylysine <=> GDP + 5-Phosphooxy-L-lysine (R03378, EC 2.7.1.81). Catalysed by hydroxylysine kinase: HYKK (101688302).
5-Phosphooxy-L-lysine => L-2-Aminoadipate 6-semialdehyde. 5-Phosphooxy-L-lysine + H2O <=> L-2-Aminoadipate 6-semialdehyde + Ammonia + Orthophosphate (R10270, EC 4.2.3.134). Catalysed by 5-phosphonooxy-L-lysine phospho-lyase: PHYKPL (101687819).
Protein lysine => Protein N6-methyl-L-lysine. Protein lysine + S-Adenosyl-L-methionine <=> Protein N6-methyl-L-lysine + S-Adenosyl-L-homocysteine (R03875, EC 2.1.1.354, 2.1.1.355, 2.1.1.356, 2.1.1.357, 2.1.1.359, 2.1.1.360, 2.1.1.361, 2.1.1.364, 2.1.1.367, 2.1.1.370, 2.1.1.371, 2.1.1.60). Catalysed by [histone H3]-lysine9 N-methyltransferase (ecotropic virus integration site 1 protein): MECOM (101684534); [histone H3]-lysine4 N-trimethyltransferase ASH1L: ASH1L (101692156); [histone H3]-lysine4 N-trimethyltransferase MLL1: KMT2A (101677851); [histone H3]-lysine4 N-trimethyltransferase MLL2: KMT2D (101672336); [histone H3]-lysine4 N-trimethyltransferase MLL3: KMT2C (101678014); [histone H3]-lysine4 N-trimethyltransferase MLL5: KMT2E (101688015); [histone H3]-lysine9 N-trimethyltransferase SUV39H: SUV39H2 (101693651), SUV39H1 (101675209); [histone H3]-lysine9 N-trimethyltransferase EHMT: EHMT1 (101672446), EHMT2 (101693123); [histone H3]-lysine4 N-trimethyltransferase SETD1: SETD1B (101682975), SETD1A (101676784); [histone H3]-lysine36 N-trimethyltransferase: SETD2 (101681942); [histone H3]-lysine36 N-dimethyltransferase NSD2: NSD2 (101690532); [histone H3]-lysine4 N-dimethyltransferase / [histone H3]-lysine27 N-dimethyltransferase: NSD3 (101692729); [histone H3]-lysine4/36 N-trimethyltransferase SMYD: SMYD3 (101687518), SMYD1 (101687854), SMYD2 (101694498); [histone H3]-lysine79 N-trimethyltransferase: DOT1L (101684140); [histone H4]-lysine20 N-methyltransferase SETD8: KMT5A (101688179); [histone H3]-lysine27 N-trimethyltransferase EZH2: EZH2 (101684407); [histone H3]-lysine4 N-methyltransferase: SETD7 (101689867); [histone H3]-lysine9 N-trimethyltransferase PRDM2: PRDM2 (101684472); [histone H3]-lysine36 N-dimethyltransferase SETMAR: 101676630; [histone H3]-lysine4 N-trimethyltransferase MLL4: KMT2B (101685930); [histone H3]-lysine36 N-dimethyltransferase NSD1: NSD1 (101692273); [histone H3]-lysine27 N-trimethyltransferase EZH1: EZH1 (101683241); [histone H3]-lysine9 N-trimethyltransferase SETDB2: SETDB2 (101680049); calmodulin-lysine N-methyltransferase: CAMKMT (101674032); [histone H4]-lysine20 N-methyltransferase PRDM6: PRDM6 (101672174); [histone H3]-lysine4 N-trimethyltransferase PRDM7/9: PRDM7 (101678565); [histone H3]-lysine9 N-methyltransferase: PRDM16 (101683225).
Protein N6-methyl-L-lysine => Protein N6,N6-dimethyl-L-lysine. S-Adenosyl-L-methionine + Protein N6-methyl-L-lysine <=> S-Adenosyl-L-homocysteine + Protein N6,N6-dimethyl-L-lysine (R04866, EC 2.1.1.354, 2.1.1.355, 2.1.1.356, 2.1.1.357, 2.1.1.359, 2.1.1.360, 2.1.1.362, 2.1.1.370, 2.1.1.371, 2.1.1.60). Catalysed by [histone H3]-lysine4 N-trimethyltransferase ASH1L: ASH1L; [histone H3]-lysine4 N-trimethyltransferase MLL1: KMT2A; [histone H3]-lysine4 N-trimethyltransferase MLL2: KMT2D; [histone H3]-lysine4 N-trimethyltransferase MLL3: KMT2C; [histone H3]-lysine4 N-trimethyltransferase MLL5: KMT2E; [histone H3]-lysine9 N-trimethyltransferase SUV39H: SUV39H2, SUV39H1; [histone H3]-lysine9 N-trimethyltransferase EHMT: EHMT1, EHMT2; [histone H3]-lysine4 N-trimethyltransferase SETD1: SETD1B, SETD1A; [histone H3]-lysine36 N-trimethyltransferase: SETD2; [histone H3]-lysine36 N-dimethyltransferase NSD2: NSD2; [histone H3]-lysine4 N-dimethyltransferase / [histone H3]-lysine27 N-dimethyltransferase: NSD3; [histone H3]-lysine4/36 N-trimethyltransferase SMYD: SMYD3, SMYD1, SMYD2; [histone H3]-lysine79 N-trimethyltransferase: DOT1L; [histone H4]-N-methyl-L-lysine20 N-methyltransferase: KMT5B (101680981), KMT5C (101671221); [histone H3]-lysine27 N-trimethyltransferase EZH2: EZH2; [histone H3]-lysine9 N-trimethyltransferase PRDM2: PRDM2; [histone H3]-lysine36 N-dimethyltransferase SETMAR: 101676630; [histone H3]-lysine4 N-trimethyltransferase MLL4: KMT2B; [histone H3]-lysine36 N-dimethyltransferase NSD1: NSD1; [histone H3]-lysine27 N-trimethyltransferase EZH1: EZH1; [histone H3]-lysine9 N-trimethyltransferase SETDB2: SETDB2; calmodulin-lysine N-methyltransferase: CAMKMT; [histone H3]-lysine4 N-trimethyltransferase PRDM7/9: PRDM7.
Protein N6,N6-dimethyl-L-lysine => Protein N6,N6,N6-trimethyl-L-lysine. S-Adenosyl-L-methionine + Protein N6,N6-dimethyl-L-lysine <=> S-Adenosyl-L-homocysteine + Protein N6,N6,N6-trimethyl-L-lysine (R04867, EC 2.1.1.354, 2.1.1.355, 2.1.1.356, 2.1.1.359, 2.1.1.360, 2.1.1.366, 2.1.1.60). Catalysed by [histone H3]-lysine4 N-trimethyltransferase ASH1L: ASH1L; [histone H3]-lysine4 N-trimethyltransferase MLL1: KMT2A; [histone H3]-lysine4 N-trimethyltransferase MLL2: KMT2D; [histone H3]-lysine4 N-trimethyltransferase MLL3: KMT2C; [histone H3]-lysine4 N-trimethyltransferase MLL5: KMT2E; [histone H3]-lysine9 N-trimethyltransferase SUV39H: SUV39H2, SUV39H1; [histone H3]-lysine9 N-trimethyltransferase EHMT: EHMT1, EHMT2; [histone H3]-N6,N6-dimethyl-lysine9 N-methyltransferase: SETDB1 (101677094); [histone H3]-lysine4 N-trimethyltransferase SETD1: SETD1B, SETD1A; [histone H3]-lysine36 N-trimethyltransferase: SETD2; [histone H3]-lysine36 N-dimethyltransferase NSD2: NSD2; [histone H3]-lysine4 N-dimethyltransferase / [histone H3]-lysine27 N-dimethyltransferase: NSD3; [histone H3]-lysine4/36 N-trimethyltransferase SMYD: SMYD3, SMYD1, SMYD2; [histone H3]-lysine79 N-trimethyltransferase: DOT1L; [histone H3]-lysine27 N-trimethyltransferase EZH2: EZH2; [histone H3]-lysine9 N-trimethyltransferase PRDM2: PRDM2; [histone H3]-lysine4 N-trimethyltransferase MLL4: KMT2B; [histone H3]-lysine36 N-dimethyltransferase NSD1: NSD1; [histone H3]-lysine27 N-trimethyltransferase EZH1: EZH1; [histone H3]-lysine9 N-trimethyltransferase SETDB2: SETDB2; calmodulin-lysine N-methyltransferase: CAMKMT; [histone H3]-lysine4 N-trimethyltransferase PRDM7/9: PRDM7.
N6,N6,N6-Trimethyl-L-lysine => (3S)-3-Hydroxy-N6,N6,N6-trimethyl-L-lysine. N6,N6,N6-Trimethyl-L-lysine + 2-Oxoglutarate + Oxygen <=> (3S)-3-Hydroxy-N6,N6,N6-trimethyl-L-lysine + Succinate + CO2 (R03451, EC 1.14.11.8). Catalysed by trimethyllysine dioxygenase: TMLHE (101681440).
4-Trimethylammoniobutanal => 4-Trimethylammoniobutanoate. 4-Trimethylammoniobutanal + NAD+ + H2O <=> 4-Trimethylammoniobutanoate + NADH + H+ (R03283, EC 1.2.1.3, 1.2.1.47). Catalysed by aldehyde dehydrogenase (NAD+): ALDH3A2 (101678861), ALDH16A1 (101673343), ALDH1B1 (101682658), ALDH2 (101671508); aldehyde dehydrogenase family 9 member A1: ALDH9A1 (101670514); aldehyde dehydrogenase family 7 member A1: ALDH7A1.
4-Trimethylammoniobutanoate => Carnitine. 4-Trimethylammoniobutanoate + 2-Oxoglutarate + Oxygen <=> Carnitine + Succinate + CO2 (R02397, EC 1.14.11.1). Catalysed by gamma-butyrobetaine dioxygenase: BBOX1 (101684619).

Compounds on the reference map, across all species
Acetyl-CoA; 2-Oxoglutarate; Glycine; Succinate; L-Lysine; Thiamin diphosphate; Butanoyl-CoA; Acetoacetate; 2-Oxoadipate; Acetoacetyl-CoA; L-Pipecolate; 5-Aminopentanoate; N6-(L-1,3-Dicarboxypropyl)-L-lysine; (S)-2,3,4,5-Tetrahydropyridine-2-carboxylate; Carnitine; Glutarate; Glutaryl-CoA; D-Lysine; Crotonoyl-CoA; L-2-Aminoadipate; 5-Aminopentanamide; (R)-2-Hydroxyglutarate; (3S)-3,6-Diaminohexanoate; (S)-3-Hydroxybutanoyl-CoA; 4-Trimethylammoniobutanal; 4-Trimethylammoniobutanoate; (3S,5S)-3,5-Diaminohexanoate; Procollagen 5-hydroxy-L-lysine; (3S)-3-Hydroxy-N6,N6,N6-trimethyl-L-lysine; Cadaverine; Protein lysine; N6-Acetyl-L-lysine; 5-Acetamidopentanoate; (S)-2-Hydroxyglutarate; 6-Amino-2-oxohexanoate; 5-Oxopentanoate; 5-Phosphooxy-L-lysine; (S)-5-Amino-3-oxohexanoic acid; N6,N6,N6-Trimethyl-L-lysine; D-Lysopine; L-2-Aminoadipate 6-semialdehyde; Delta1-Piperideine-2-carboxylate; 5-(D-Galactosyloxy)-L-lysine-procollagen; (2R,5S)-2,5-Diaminohexanoate; L-3-Aminobutyryl-CoA; Protein N6-methyl-L-lysine; Protein N6,N6-dimethyl-L-lysine; Protein N6,N6,N6-trimethyl-L-lysine; 6-Acetamido-2-oxohexanoate; 2-Amino-5-oxohexanoate; [Dihydrolipoyllysine-residue succinyltransferase] S-glutaryldihydrolipoyllysine; 5-Aminopentanal; Enzyme N6-(lipoyl)lysine; Enzyme N6-(dihydrolipoyl)lysine; L-Hydroxylysine; 4-Carboxy-1-hydroxybutyryl-ThPP

Modules complete in this genome
Lysine degradation, lysine => saccharopine => acetoacetyl-CoA (M00032)

Related pathways
Citrate cycle (TCA cycle); Biotin metabolism
